One subsystem of EMBL GEMs Marininema mesophilum DSM 45610, a genome-scale metabolic model of Marininema mesophilum DSM 45610: 19 reactions and 16 genes.
The model file names no subsystems; reactions are grouped by the subsystem or pathway that their identifiers have in BiGG, VMH, KEGG or MetaCyc, so a group may be only a fragment of its pathway.

1. 3-hydroxyisobutyryl-CoA hydrolase, EC 3.1.2.4
   H2O + (S)-3-Hydroxyisobutyryl-CoA → CoA + H+ + 3-Hydroxy-2-methylpropanoate  (cytosol)

2. Acetolactate synthase, EC 2.2.1.6
   H+ + 2 Pyruvate → (S)-2-Acetolactate + CO2  (cytosol)
   Genes: WP_091739517.1 and WP_091739519.1

3. Ketol-acid reductoisomerase (2,3-dihydroxy-3-methylbutanoate), EC 1.1.1.86
   (R)-2,3-Dihydroxy-3-methylbutanoate + NADP+ ⇌ (S)-2-Acetolactate + H+ + NADPH  (cytosol)
   Genes: WP_091739511.1 or WP_091739514.1

4. Acyl CoA dehydrogenase  isobutyryl CoA, EC 1.3.99.2
   O2 + 2 Isobutyryl-CoA → 2 H2O + 2 2-Methylprop-2-enoyl-CoA  (cytosol)
   Genes: WP_091735173.1 or WP_091738508.1

5. Dihydroxy-acid dehydratase (2,3-dihydroxy-3-methylbutanoate), EC 4.2.1.9
   (R)-2,3-Dihydroxy-3-methylbutanoate → 3-Methyl-2-oxobutanoate + H2O  (cytosol)
   Genes: WP_091734981.1 or WP_091739522.1

6. 2-isopropylmalate synthase, EC 2.3.3.13
   3-Methyl-2-oxobutanoate + Acetyl-CoA + H2O → 3-Carboxy-3-hydroxy-4-methylpentanoate + CoA + H+  (cytosol)
   Genes: WP_091739508.1

7. 2-isopropylmalate hydratase, EC 4.2.1.33
   2-Isopropylmaleate + H2O ⇌ 3-Carboxy-3-hydroxy-4-methylpentanoate  (cytosol)
   Genes: WP_091742847.1 and WP_091742848.1

8. Valine dehydrogenase, EC 1.4.1.23, 1.4.1.9
   H2O + NAD+ + L-Valine ⇌ 3-Methyl-2-oxobutanoate + H+ + NADH + Ammonium  (cytosol)
   Genes: WP_091737298.1

9. Valine transaminase, EC 2.6.1.6
   2-Oxoglutarate + L-Valine ⇌ 3-Methyl-2-oxobutanoate + L-Glutamate  (cytosol)
   Genes: WP_091735767.1

10. Isoleucine transaminase, EC 2.6.1.42
   2-Oxoglutarate + L-Isoleucine ⇌ (S)-3-Methyl-2-oxopentanoate + L-Glutamate  (cytosol)
   Genes: WP_091735767.1

11. Leucine transaminase, EC 2.6.1.67
   2-Oxoglutarate + L-Leucine ⇌ 4-Methyl-2-oxopentanoate + L-Glutamate  (cytosol)
   Genes: WP_091735767.1

12. L leucine dehydrogenase, EC 1.4.1.9
   H2O + L-Leucine + NAD+ ⇌ 4-Methyl-2-oxopentanoate + H+ + NADH + Ammonium  (cytosol)
   Genes: WP_091737298.1

13. 3-isopropylmalate dehydrogenase, EC 1.1.1.85
   3-Carboxy-2-hydroxy-4-methylpentanoate + NAD+ → 3-Carboxy-4-methyl-2-oxopentanoate + H+ + NADH  (cytosol)
   Genes: WP_091739505.1

14. 2-Oxo-4-methyl-3-carboxypentanoate decarboxylation, EC 1.1.1.85
   3-Carboxy-4-methyl-2-oxopentanoate + H+ → 4-Methyl-2-oxopentanoate + CO2  (cytosol)
   Genes: none (spontaneous)

15. 3-isopropylmalate dehydratase, EC 4.2.1.33
   3-Carboxy-2-hydroxy-4-methylpentanoate ⇌ 2-Isopropylmaleate + H2O  (cytosol)
   Genes: WP_091742847.1 and WP_091742848.1

16. L-threonine deaminase, EC 4.3.1.19
   L-Threonine → 2-Oxobutanoate + Ammonium  (cytosol)
   Genes: WP_091735389.1 or WP_091742950.1

17. 2-aceto-2-hydroxybutanoate synthase, EC 2.2.1.6
   2-Oxobutanoate + H+ + Pyruvate → (S)-2-Aceto-2-hydroxybutanoate + CO2  (cytosol)
   Genes: WP_091739517.1 and WP_091739519.1

18. Ketol-acid reductoisomerase (2-Acetolactate), EC 1.1.1.86
   (S)-2-Aceto-2-hydroxybutanoate + H+ + NADPH ⇌ (R)-2,3-Dihydroxy-3-methylpentanoate + NADP+  (cytosol)
   Genes: WP_091739511.1 or WP_091739514.1

19. Dihydroxy-acid dehydratase (2,3-dihydroxy-3-methylpentanoate), EC 4.2.1.9
   (R)-2,3-Dihydroxy-3-methylpentanoate → (S)-3-Methyl-2-oxopentanoate + H2O  (cytosol)
   Genes: WP_091734981.1 or WP_091739522.1

Genes: WP_091739517.1, WP_091739519.1, WP_091735173.1, WP_091738508.1, WP_091734981.1, WP_091739522.1, WP_091735767.1, WP_091739505.1, WP_091742847.1, WP_091742848.1, WP_091739508.1, WP_091739511.1, WP_091739514.1, WP_091737298.1, WP_091735389.1, WP_091742950.1

Subsystem: Valine, leucine, and isoleucine metabolism